Arginine and proline metabolism in Pseudonocardia thermophila DSM 43832
Subsystem of EMBL GEMs Pseudonocardia thermophila DSM 43832, a genome-scale metabolic model of Pseudonocardia thermophila DSM 43832. It holds 36 reactions and 34 genes.
The model file names no subsystems; reactions are grouped by the subsystem or pathway that their identifiers have in BiGG, VMH, KEGG or MetaCyc, so a group may be only a fragment of its pathway.

- N2-Acetyl-L-ornithine + H2O => Acetate + Ornithine in the cytosol. Acetylornithine deacetylase (EC 3.5.1.16), encoded by WP_073455227.1.
- Carbamoyl phosphate + Ornithine <=> L-Citrulline + H+ + Phosphate in the cytosol. Ornithine carbamoyltransferase (EC 2.1.3.3), encoded by WP_073458978.1.
- L-Aspartate + ATP + L-Citrulline => AMP + N(omega)-(L-Arginino)succinate + H+ + Diphosphate in the cytosol. Argininosuccinate synthase (EC 6.3.4.5), encoded by WP_073454985.1.
- N(omega)-(L-Arginino)succinate <=> L-Arginine + Fumarate in the cytosol. Argininosuccinate lyase (EC 4.3.2.1), encoded by WP_073454985.1 or WP_073458806.1 or WP_073458976.1.
- L-Arginine + Pyruvate <=> L-Alanine + 2-Oxoarginine in the cytosol. L Arginine pyruvate transaminase (EC 2.6.1.84), encoded by WP_073459726.1.
- H+ + 2-Oxoarginine => CO2 + 4-Guanidinobutanal in the cytosol. Oxoarginine decarboxylase (EC 4.1.1.75), no gene assigned.
- H2O + NAD+ + 4-Guanidinobutanal => 2 H+ + NADH + 4 Guanidinobutanoate in the cytosol. 4 Guanidinobutanoate (EC 1.2.1.54), encoded by WP_073455499.1.
- H2O + 4 Guanidinobutanoate => 4-Aminobutanoate + Urea in the cytosol. 4-Guanidinobutanoate amidinohydrolase (EC 3.5.3.7), no gene assigned.
- 4-Aminobutanoate + 2-Oxoglutarate => L-Glutamate + Succinic semialdehyde in the cytosol. 4-aminobutyrate transaminase (EC 2.6.1.19), encoded by WP_073456021.1 or WP_073458370.1.
- Acetyl-CoA + L-Glutamate => N-Acetyl-L-glutamate + CoA + H+ in the cytosol. N-acetylglutamate synthase (EC 2.3.1.1), encoded by WP_073458981.1 or WP_084754528.1.
- N-Acetyl-L-glutamate + ATP => N-Acetyl-L-glutamyl 5-phosphate + ADP in the cytosol. Acetylglutamate kinase (EC 2.7.2.8), encoded by WP_073458980.1.
- N-Acetyl-L-glutamate 5-semialdehyde + NADP+ + Phosphate <=> N-Acetyl-L-glutamyl 5-phosphate + H+ + NADPH in the cytosol. N-acetyl-g-glutamyl-phosphate reductase (EC 1.2.1.38), encoded by WP_073458982.1.
- N2-Acetyl-L-ornithine + 2-Oxoglutarate <=> N-Acetyl-L-glutamate 5-semialdehyde + L-Glutamate in the cytosol. Acetylornithine transaminase (EC 2.6.1.11), encoded by WP_073458979.1.
- N-Acetyl-L-glutamate 5-semialdehyde + H2O => Acetate + L-Glutamate 5-semialdehyde in the cytosol. N-acetylornithine deacetylase, encoded by WP_073455227.1.
- L-Glutamate 5-semialdehyde => 1-Pyrroline-5-carboxylate + H+ + H2O in the cytosol. L-glutamate 5-semialdehyde dehydratase (spontaneous), spontaneous (no gene).
- 1-Pyrroline-5-carboxylate + 2 H2O + NAD+ => L-Glutamate + H+ + NADH in the cytosol. 1-pyrroline-5-carboxylate dehydrogenase (EC 1.5.1.12), encoded by WP_073458493.1.
- ATP + L-Glutamate => ADP + L-Glutamate 5-phosphate in the cytosol. Glutamate 5-kinase (EC 2.7.2.11), encoded by WP_073460144.1.
- L-Glutamate 5-phosphate + H+ + NADPH => L-Glutamate 5-semialdehyde + NADP+ + Phosphate in the cytosol. Glutamate-5-semialdehyde dehydrogenase (EC 1.2.1.41), encoded by WP_073458325.1.
- L-Glutamate 5-phosphate + H+ + NADH => L-Glutamate 5-semialdehyde + NAD+ + Phosphate in the cytosol. Glutamate 5 semialdehyde dehydrogenase (EC 1.2.1.41), encoded by WP_073458325.1.
- L-Glutamate + 2-keto-4-methylthiobutyrate => 2-Oxoglutarate + L-Methionine in the cytosol. 2-keto-4-methylthiobutyrate transamination (EC 2.6.1.5, 2.6.1.57), encoded by WP_084755579.1.
- 2-Oxoglutarate + Ornithine => L-Glutamate + L-Glutamate 5-semialdehyde in the cytosol. Ornithine transaminase (EC 2.6.1.13), encoded by WP_073454776.1.
- 2-Oxoglutarate + Putrescine => 4-Aminobutanal + L-Glutamate in the cytosol. Putrescine Transaminase (EC 2.6.1.82), encoded by WP_073458370.1.
- 4-Aminobutanal + H2O + NAD+ => 4-Aminobutanoate + 2 H+ + NADH in the cytosol. Aminobutyraldehyde dehydrogenase (EC 1.2.1.3), encoded by WP_073455481.1.
- 1-Pyrroline-5-carboxylate + 2 H+ + NADPH => NADP+ + L-Proline in the cytosol. Pyrroline-5-carboxylate reductase (EC 1.5.1.2), encoded by WP_073459256.1.
- FAD + L-Proline => 1-Pyrroline-5-carboxylate + FADH2 + H+ in the cytosol. Proline dehydrogenase (EC 1.5.99.8), encoded by WP_073458495.1.
- 1-Pyrroline-5-carboxylate + 2 H+ + NADH => NAD+ + L-Proline in the cytosol. Pyrroline-5-carboxylate reductase(nadh) (EC 1.5.99.8), encoded by WP_073459256.1.
- H+ + NADH + Succinic semialdehyde <=> Gamma-hydroxybutyrate + NAD+ in the cytosol. Gamma-hydroxybutyrate dehydrogenase (NADH) (EC 1.1.1.61), encoded by WP_073457109.1.
- H2O + NAD+ + Succinic semialdehyde => 2 H+ + NADH + Succinate in the cytosol. Succinate-semialdehyde dehydrogenase (NAD) (EC 1.2.1.24), encoded by WP_073454933.1 or WP_073455487.1 or WP_073460298.1.
- H2O + NADP+ + Succinic semialdehyde => 2 H+ + NADPH + Succinate in the cytosol. Succinate-semialdehyde dehydrogenase (NADP) (EC 1.2.1.79), encoded by WP_073454933.1 or WP_073455487.1 or WP_073455796.1 or WP_073456528.1 or WP_073458881.1.
- Ornithine => Ammonium + L-Proline in the cytosol. Ornithine cyclodeaminase (EC 4.3.1.12), encoded by WP_073460503.1.
- H2O + L-Prolinylglycine => Glycine + L-Proline in the cytosol. Aminopeptidase (pro-gly), encoded by WP_073456117.1.
- 2 ATP + L-Glutamine + H2O + Bicarbonate => 2 ADP + Carbamoyl phosphate + L-Glutamate + 2 H+ + Phosphate in the cytosol. Carbamoyl-phosphate synthase (glutamine-hydrolysing) (EC 6.3.5.5), encoded by WP_073454860.1 or WP_073454861.1.
- 5-Methylthio-D-ribose + ATP => ADP + H+ + 5-Methylthio-5-deoxy-D-ribose 1-phosphate in the cytosol. 5-methylthioribose kinase (EC 2.7.1.100), no gene assigned.
- 5-Methylthio-5-deoxy-D-ribose 1-phosphate <=> 5-Methylthio-5-deoxy-D-ribulose 1-phosphate in the cytosol. 5-methylthioribose-1-phosphate isomerase (EC 5.3.1.23), encoded by WP_073459434.1.
- 5-Methylthio-5-deoxy-D-ribulose 1-phosphate => H2O + 2,3-diketo-5-methylthio-1-phosphopentane in the cytosol. 5-Methylthio-5-deoxy-D-ribulose 1-phosphate dehydratase (EC 4.2.1.109), no gene assigned.
- 3 H2O + 2,3-diketo-5-methylthio-1-phosphopentane => Formate + 6 H+ + Phosphate + 2-keto-4-methylthiobutyrate in the cytosol. 2 3 diketo 5 methylthio 1 phosphopentane degradation reaction, no gene assigned.